L-tryptophan biosynthesis in Profundibacter amoris

Class: Amino-acid biosynthesis. Proteins placed by automatic annotation (unreviewed entries).

Sub-pathway: L-tryptophan from chorismate
Step 1 of 5: anthranilate synthase (EC 4.1.3.27). Genes: trpE (BAR1_09855, A0A347UH79)
  chorismate + L-glutamine = anthranilate + pyruvate + L-glutamate + H(+) [RHEA:21732]
Step 2 of 5: anthranilate phosphoribosyltransferase (EC 2.4.2.18). Genes: trpD (BAR1_09875, A0A347UH82)
  N-(5-phospho-beta-D-ribosyl)anthranilate + diphosphate = 5-phospho-alpha-D-ribose 1-diphosphate + anthranilate [RHEA:11768]
Step 3 of 5: phosphoribosylanthranilate isomerase (EC 5.3.1.24). Genes: trpF (BAR1_03405, A0A347UDY0)
  N-(5-phospho-beta-D-ribosyl)anthranilate = 1-(2-carboxyphenylamino)-1-deoxy-D-ribulose 5-phosphate [RHEA:21540]
Step 4 of 5: indole-3-glycerol-phosphate synthase (EC 4.1.1.48). Genes: trpC (BAR1_09900, A0A347UH86)
  1-(2-carboxyphenylamino)-1-deoxy-D-ribulose 5-phosphate + H(+) = (1S,2R)-1-C-(indol-3-yl)glycerol 3-phosphate + CO2 + H2O [RHEA:23476]
Step 5 of 5: tryptophan synthase (EC 4.2.1.20). Genes: trpB (BAR1_03410, A0A347UDY1), trpA (BAR1_03615, A0A347UE18), trpB (BAR1_08630, A0A347UGL4)
  (1S,2R)-1-C-(indol-3-yl)glycerol 3-phosphate + L-serine = D-glyceraldehyde 3-phosphate + L-tryptophan + H2O [RHEA:10532]
